Organism: Otariodibacter oris. Proteins placed by automatic annotation (unreviewed entries).

Sub-pathway: S-adenosyl-L-methionine from L-methionine
Step 1 of 1: methionine adenosyltransferase (EC 2.5.1.6). Genes: metK (DES31_0240, A0A420XIF9)
  L-methionine + ATP + H2O = S-adenosyl-L-methionine + phosphate + diphosphate [RHEA:21080]

Pathway: S-adenosyl-L-methionine biosynthesis (amino-acid biosynthesis) in Otariodibacter oris.
